One subsystem of EMBL GEMs Propionicicella superfundia DSM 22317, a genome-scale metabolic model of Propionicicella superfundia DSM 22317: 3 reactions and 3 genes.
The model file names no subsystems; reactions are grouped by the subsystem or pathway that their identifiers have in BiGG, VMH, KEGG or MetaCyc, so a group may be only a fragment of its pathway.

- H+ [extracellular space] + Ribitol [extracellular space] -> H+ [cytosol] + Ribitol [cytosol]. Ribitol transport in via proton symporter, no gene assigned.
- Nicotinamide adenine dinucleotide + Ribitol <-> H+ + Nicotinamide adenine dinucleotide - reduced + D-Ribulose in the cytosol. Ribitol dehydrogenase (EC 1.1.1.56), encoded by WP_028708832.1.
- ATP + D-Ribulose -> ADP + H+ + D-Ribulose 5-phosphate in the cytosol. RBK Dr (EC 2.7.1.16, 2.7.1.47), encoded by WP_028707912.1 or WP_036921445.1.

Subsystem: Pentose and glucuronate interconversions